Pathway: Serotonergic synapse - Bison bison bison (American bison)
KEGG pathway bbis04726
Organism: Bison bison bison (American bison) (Eukaryotes > Animals > Mammals > Artiodactyla)
Derived from the reference map by orthology, which does not show that the pathway is active here.
Class: Organismal Systems > Nervous system

Serotonin (5-Hydroxytryptamine, 5-HT) is a monoamine neurotransmitter that plays important roles in physiological functions such as learning and memory, emotion, sleep, pain, motor function and endocrine secretion, as well as in pathological states including abnormal mood and cognition. Once released from presynaptic axonal terminals, 5-HT binds to receptors, which have been divided into 7 subfamilies on the basis of conserved structures and signaling mechanisms. These families include the ionotropic 5-HT3 receptors and G-protein-coupled 5-HT receptors, the 5-HT1 (Gi /Go -coupled), 5-HT2(Gq-coupled), 5-HT4/6/7 (Gs-coupled) and 5-HT5 receptors. Presynaptically localized 5-HT1B receptors are thought to be the autoreceptors that suppress excess 5-HT release. 5-HT's actions are terminated by transporter- mediated reuptake into neurons, leading to catabolism by monoamine oxidase.

[Interactions and regulation (reference wiring, genes placed by orthology)]
  Calcium cation activates TRPC1.
  Serotonin activates HTR2B/HTR2A/HTR2C.
  HTR2B/HTR2A/HTR2C activates GNAQ.
  GNAQ activates PLCB3 group (PLCB3, PLCB2, PLCB4, PLCB1).
  PLCB3 group activates D-myo-Inositol 1,4,5-trisphosphate.
  D-myo-Inositol 1,4,5-trisphosphate activates ITPR1/ITPR2/ITPR3.
  Serotonin activates HTR3A group (HTR3A, HTR3E, HTR3C, HTR3B, 105000015 [HTR3]), HTR4/HTR6/HTR7, HTR1A group (HTR1A, HTR1B, HTR1D, HTR1F, HTR1E) and HTR5A/105003815 [HTR5].
  HTR2B/HTR2A/HTR2C activates CACNA1C/CACNA1D/CACNA1S.
  GNAQ activates PLA2G4A group (PLA2G4A, PLA2G4D, PLA2G4F, PLA2G4B, PLA2G4E).
  HTR5A/105003815 [HTR5] activates GNAI3 group (GNAI3, GNAI1, GNAI2, GNAO1, GNB1, GNB2, GNB3, GNB4, GNB5, GNG2, GNG3, GNG4, GNG5, GNG7, GNG8, GNG10, GNG11, GNG14, GNG12, GNG13, GNGT1, GNGT2, 105005375 [GNG5]).
  GNAI3 group activates PLCB3 group and KCNJ3 group (KCNJ3, KCNJ6, KCNJ9, KCNJ5).
  GNAI3 group inhibits CACNA1A and ADCY5.
  HTR1A group activates GNAI3 group.
  HTR4/HTR6/HTR7 activates 104989972 [GNAS]/104989974 [GNAS].
  104989972 [GNAS]/104989974 [GNAS] activates ADCY5.
  Diacylglycerol activates PRKCA/PRKCB/PRKCG.
  Calcium cation activates PRKCA/PRKCB/PRKCG.
  PTGS1/PTGS2 indirectly inhibits ADCY5.
  PRKCA/PRKCB/PRKCG inhibits CASP3.
  Calcium cation indirectly activates HRAS/KRAS/NRAS and DUSP1.
  DUSP1 inhibits MAPK3/104995620 [ERK] by dephosphorylation.
  MAPK3/104995620 [ERK] activates PRKCA/PRKCB/PRKCG.
  HRAS/KRAS/NRAS activates BRAF/RAF1/104999018 [ARAF].
  BRAF/RAF1/104999018 [ARAF] activates MAP2K1.
  MAP2K1 activates MAPK3/104995620 [ERK] by phosphorylation.
  RAPGEF3 activates 3',5'-Cyclic AMP.
  3',5'-Cyclic AMP activates PRKACA/PRKACB.

[Genes]
  TPH1 (104981427): tryptophan 5-hydroxylase 1 [K00502; EC 1.14.16.4]
  TPH2 (104989308): tryptophan 5-hydroxylase 2 [K00502; EC 1.14.16.4]
  DDC (104981803): aromatic-L-amino-acid decarboxylase [K01593; EC 4.1.1.28, 4.1.1.105]
  SLC18A1 (104992528): chromaffin granule amine transporter isoform X1 [K08155]
  SLC18A2 (105002581): synaptic vesicular amine transporter [K08155]
  CACNA1C (104992358): voltage-dependent L-type calcium channel subunit alpha-1C [K04850]
  CACNA1D (104997112): voltage-dependent L-type calcium channel subunit alpha-1D isoform X1 [K04851]
  CACNA1S (104981877): LOW QUALITY PROTEIN: voltage-dependent L-type calcium channel subunit alpha-1S [K04857]
  HTR2B (104986422): 5-hydroxytryptamine receptor 2B isoform X1 [K04157]
  HTR2A (104999154): 5-hydroxytryptamine receptor 2A [K04157]
  HTR2C (104991117): 5-hydroxytryptamine receptor 2C [K04157]
  GNAQ (104996774): guanine nucleotide-binding protein G(q) subunit alpha isoform X1 [K04634]
  PLCB3 (104987189): 1-phosphatidylinositol 4,5-bisphosphate phosphodiesterase beta-3 isoform X1 [K05858; EC 3.1.4.11]
  PLCB2 (104994462): 1-phosphatidylinositol 4,5-bisphosphate phosphodiesterase beta-2 [K05858; EC 3.1.4.11]
  PLCB4 (104984484): 1-phosphatidylinositol 4,5-bisphosphate phosphodiesterase beta-4 isoform X1 [K05858; EC 3.1.4.11]
  PLCB1 (104984486): 1-phosphatidylinositol 4,5-bisphosphate phosphodiesterase beta-1 [K05858; EC 3.1.4.11]
  ITPR1 (104991589): inositol 1,4,5-trisphosphate receptor type 1 [K04958]
  ITPR2 (105000232): inositol 1,4,5-trisphosphate receptor type 2 [K04959]
  ITPR3 (104995001): LOW QUALITY PROTEIN: inositol 1,4,5-trisphosphate receptor type 3 [K04960]
  PRKCA (105000525): protein kinase C alpha type [K02677; EC 2.7.11.13]
  PRKCB (104986737): protein kinase C beta type [K19662; EC 2.7.11.13]
  PRKCG (105000236): protein kinase C gamma type [K19663; EC 2.7.11.13]
  MAPK3 (104986748): mitogen-activated protein kinase 3 [K04371; EC 2.7.11.24]
  104995620: mitogen-activated protein kinase 1 [K04371; EC 2.7.11.24]
  PLA2G4A (104998054): cytosolic phospholipase A2 [K16342; EC 3.1.1.4]
  PLA2G4D (104994440): cytosolic phospholipase A2 delta [K16342; EC 3.1.1.4]
  PLA2G4F (104994441): cytosolic phospholipase A2 zeta isoform X1 [K16342; EC 3.1.1.4]
  PLA2G4B (104994471): cytosolic phospholipase A2 beta [K16342; EC 3.1.1.4]
  PLA2G4E (104994473): cytosolic phospholipase A2 epsilon [K16342; EC 3.1.1.4]
  104985773: cytochrome P450 2C42-like [K07413; EC 1.14.14.1]
  104983529: cytochrome P450 2C21-like isoform X1 [K07413; EC 1.14.14.1]
  104983530: cytochrome P450 2C31-like [K07413; EC 1.14.14.1]
  104990182: cytochrome P450 2C19-like isoform X1 [K07413; EC 1.14.14.1]
  104990186: LOW QUALITY PROTEIN: cytochrome P450 2C18 [K07413; EC 1.14.14.1]
  105002722: cytochrome P450 2C23-like [K07413; EC 1.14.14.1]
  104991248: cytochrome P450 2D14 isoform X1 [K07414; EC 1.14.14.1]
  105002568: cytochrome P450 2J2-like [K07418; EC 1.14.14.1, 1.14.14.73, 1.14.14.74, 1.14.14.75]
  105002577: cytochrome P450 2J2-like isoform X1 [K07418; EC 1.14.14.1, 1.14.14.73, 1.14.14.74, 1.14.14.75]
  105002593: cytochrome P450 2J2-like [K07418; EC 1.14.14.1, 1.14.14.73, 1.14.14.74, 1.14.14.75]
  105002602: cytochrome P450 2J2-like [K07418; EC 1.14.14.1, 1.14.14.73, 1.14.14.74, 1.14.14.75]
  105002609: cytochrome P450 2J2-like [K07418; EC 1.14.14.1, 1.14.14.73, 1.14.14.74, 1.14.14.75]
  104984606: cytochrome P450 4X1 [K07428; EC 1.14.14.1]
  ALOX5 (104999056): arachidonate 5-lipoxygenase [K00461; EC 1.13.11.34]
  104993944: arachidonate 12-lipoxygenase, epidermal-type-like [K00458; EC 1.13.11.31]
  ALOX12 (104993949): arachidonate 12-lipoxygenase, 12S-type [K00458; EC 1.13.11.31]
  ALOX12B (104990750): arachidonate 12-lipoxygenase, 12R-type [K08021; EC 1.13.11.-]
  104993943: arachidonate 15-lipoxygenase isoform X1 [K00460; EC 1.13.11.33]
  104990752: arachidonate 15-lipoxygenase B-like isoform X1 [K08022; EC 1.13.11.33, 1.13.11.-]
  104990889: LOW QUALITY PROTEIN: arachidonate 15-lipoxygenase B-like [K08022; EC 1.13.11.33, 1.13.11.-]
  PTGS1 (104997385): prostaglandin G/H synthase 1 [K00509; EC 1.14.99.1]
  PTGS2 (104998056): prostaglandin G/H synthase 2 [K11987; EC 1.14.99.1]
  HTR3A (104981326): 5-hydroxytryptamine receptor 3A isoform X1 [K04819]
  105000015: 5-hydroxytryptamine receptor 3C-like [K04819]
  HTR3E (105000017): 5-hydroxytryptamine receptor 3E isoform X1 [K04819]
  HTR3C (105000018): 5-hydroxytryptamine receptor 3C [K04819]
  HTR3B (104981489): 5-hydroxytryptamine receptor 3B [K04819]
  HTR4 (104996288): 5-hydroxytryptamine receptor 4 isoform X1 [K04160]
  HTR6 (104981057): 5-hydroxytryptamine receptor 6 [K04162]
  HTR7 (104990228): 5-hydroxytryptamine receptor 7 [K04163]
  104989972: guanine nucleotide-binding protein G(s) subunit alpha isoforms short isoform X1 [K04632]
  104989974: neuroendocrine secretory protein 55 [K04632]
  ADCY5 (104984593): adenylate cyclase type 5 [K08045; EC 4.6.1.1]
  PRKACA (104999887): cAMP-dependent protein kinase catalytic subunit alpha [K04345; EC 2.7.11.11]
  PRKACB (105003252): cAMP-dependent protein kinase catalytic subunit beta isoform X1 [K04345; EC 2.7.11.11]
  104989318: LOW QUALITY PROTEIN: small conductance calcium-activated potassium channel protein 2-like [K04943]
  104989473: potassium voltage-gated channel subfamily D member 2 [K04892]
  GABRB3 (104992822): gamma-aminobutyric acid receptor subunit beta-3 isoform X1 [K05181]
  GABRB2 (104999749): gamma-aminobutyric acid receptor subunit beta-2 isoform X1 [K05181]
  GABRB1 (105002321): gamma-aminobutyric acid receptor subunit beta-1 [K05181]
  RAPGEF3 (104986831): rap guanine nucleotide exchange factor 3 [K08014]
  APP (104987491): amyloid beta A4 protein isoform X1 [K04520]
  HTR1A (104992582): 5-hydroxytryptamine receptor 1A [K04153]
  HTR1B (104999693): 5-hydroxytryptamine receptor 1B [K04153]
  HTR1D (104981099): 5-hydroxytryptamine receptor 1D [K04153]
  HTR1F (104994385): 5-hydroxytryptamine receptor 1F [K04153]
  HTR1E (104984759): 5-hydroxytryptamine receptor 1E [K04153]
  HTR5A (104980519): 5-hydroxytryptamine receptor 5A [K04161]
  105003815: 5-hydroxytryptamine receptor 5 [K04161]
  GNAI3 (104981671): guanine nucleotide-binding protein G(k) subunit alpha [K04630]
  GNAI1 (104994506): guanine nucleotide-binding protein G(i) subunit alpha-1 isoform X1 [K04630]
  GNAI2 (104997186): guanine nucleotide-binding protein G(i) subunit alpha-2 [K04630]
  GNAO1 (105004321): guanine nucleotide-binding protein G(o) subunit alpha isoform X1 [K04534]
  GNB1 (104995929): guanine nucleotide-binding protein G(I)/G(S)/G(T) subunit beta-1 [K04536]
  GNB2 (104987131): guanine nucleotide-binding protein G(I)/G(S)/G(T) subunit beta-2 [K04537]
  GNB3 (104992176): guanine nucleotide-binding protein G(I)/G(S)/G(T) subunit beta-3 [K07825]
  GNB4 (104999981): guanine nucleotide-binding protein subunit beta-4 isoform X1 [K04538]
  GNB5 (104986263): guanine nucleotide-binding protein subunit beta-5 [K04539]
  GNG2 (104990266): guanine nucleotide-binding protein G(I)/G(S)/G(O) subunit gamma-2 [K07826]
  GNG3 (104998683): guanine nucleotide-binding protein G(I)/G(S)/G(O) subunit gamma-3 [K04540]
  GNG4 (105003123): guanine nucleotide-binding protein G(I)/G(S)/G(O) subunit gamma-4 [K04541]
  105005375: guanine nucleotide-binding protein G(I)/G(S)/G(O) subunit gamma-5 [K04542]
  GNG5 (105003360): guanine nucleotide-binding protein G(I)/G(S)/G(O) subunit gamma-5 [K04542]
  GNG7 (105005584): guanine nucleotide-binding protein G(I)/G(S)/G(O) subunit gamma-7 [K04543]
  GNG8 (104997725): guanine nucleotide-binding protein G(I)/G(S)/G(O) subunit gamma-8 [K04544]
  GNG10 (104991180): guanine nucleotide-binding protein G(I)/G(S)/G(O) subunit gamma-10 [K04545]
  GNG11 (104988445): guanine nucleotide-binding protein G(I)/G(S)/G(O) subunit gamma-11 [K04546]
  GNG14 (104999859): guanine nucleotide-binding protein G(I)/G(S)/G(O) subunit gamma-7 [K04347]
  GNG12 (104996170): guanine nucleotide-binding protein G(I)/G(S)/G(O) subunit gamma-12 [K04347]
  GNG13 (104985138): guanine nucleotide-binding protein G(I)/G(S)/G(O) subunit gamma-13 [K04547]
  GNGT1 (104988446): guanine nucleotide-binding protein G(T) subunit gamma-T1 [K04548]
  GNGT2 (104990595): guanine nucleotide-binding protein G(I)/G(S)/G(O) subunit gamma-T2 [K04549]
  CASP3 (104985538): caspase-3 [K02187; EC 3.4.22.56]
  DUSP1 (104996902): dual specificity protein phosphatase 1 [K21278; EC 3.1.3.16, 3.1.3.48]
  HRAS (105003692): GTPase HRas [K02833]
  KRAS (105000225): GTPase KRas isoform X1 [K07827]
  NRAS (104981582): GTPase NRas [K07828]
  104999018: serine/threonine-protein kinase A-Raf-like [K08845; EC 2.7.11.1]
  BRAF (104999381): serine/threonine-protein kinase B-raf isoform X1 [K04365; EC 2.7.11.1]
  RAF1 (105004742): RAF proto-oncogene serine/threonine-protein kinase [K04366; EC 2.7.11.1]
  MAP2K1 (104984678): dual specificity mitogen-activated protein kinase kinase 1 isoform X1 [K04368; EC 2.7.12.2]
  CACNA1A (104999898): LOW QUALITY PROTEIN: voltage-dependent P/Q-type calcium channel subunit alpha-1A [K04344]
  KCNJ3 (104988635): G protein-activated inward rectifier potassium channel 1 [K04997]
  KCNJ6 (104984881): G protein-activated inward rectifier potassium channel 2 [K05000]
  KCNJ9 (104993623): G protein-activated inward rectifier potassium channel 3 [K05002]
  KCNJ5 (104992012): G protein-activated inward rectifier potassium channel 4 [K04999]
  TRPC1 (105001769): short transient receptor potential channel 1 isoform X1 [K04964]
  SLC6A4 (105004144): sodium-dependent serotonin transporter [K05037]

[Compounds on the reference map, across all species]
Calcium cation; L-Tryptophan; Diacylglycerol; Arachidonate; Potassium cation; Prostaglandin H2; 3',5'-Cyclic AMP; Prostaglandin E2; Prostaglandin F2alpha; 5-Hydroxy-L-tryptophan; Prostaglandin D2; Serotonin; Leukotriene A4; D-myo-Inositol 1,4,5-trisphosphate; Sodium cation; Leukotriene B4; Leukotriene C4; Thromboxane A2; 8(R)-HPETE; 5(S)-HPETE; 5-Hydroxyindoleacetate; Prostaglandin A2; Prostaglandin B2; Prostaglandin C2; Prostaglandin G2; Prostaglandin J2; Thromboxane B2; 11-Dehydro-thromboxane B2; 12(S)-HPETE; 15(S)-HPETE; 5,6-EET; 8,9-EET; 11,12-EET; 14,15-EET; 5,6-DHET; 8,9-DHET; 11,12-DHET; 14,15-DHET; 12(R)-HPETE; 11(R)-HPETE; 9(S)-HPETE; 8(S)-HPETE

[Related pathways]
  Tryptophan metabolism; Arachidonic acid metabolism; Calcium signaling pathway; Synaptic vesicle cycle; Bile secretion
